Organism: Chenopodium quinoa
Source: MapMan bin assignment (MapMan store resource 546)

Genes assigned to this bin (2):
- aur62027450-ra
- aur62031250-ra

MapMan bin: Protein translocation > endoplasmic reticulum > co-translational insertion system > SRP (signal recognition particle) receptor complex > component SR-beta
Identifier: 23.3.1.2.2
Parent bin: Protein translocation > endoplasmic reticulum > co-translational insertion system > SRP (signal recognition particle) receptor complex
